Organism: Homo sapiens
Modification: phosphorylation
Evidence: text mining, prediction, high-throughput screens or automatic expansion of pathway diagrams; not curated as such by hand; the effect may be indirect

Proteins and sites reported downstream:
ADAM17: Ser791 [REACH; PMID 24338472]
GRIA2: Ser880 [REACH, Sparser; PMID 20802490]
NPM1: Thr199 [REACH; PMID 25590559]
TP53: Thr377 [REACH, Sparser; PMID 28390900, 30577483]

Upstream protein: PLK2
Protein name: Serine/threonine-protein kinase PLK2